CRISPR-Cas system in Chenggangzhangella methanolivorans CHL1

Genome GCF_019797865.1 (Alphaproteobacteria); 3 of 46 orthologous groups present.

- Cas1, CRISPR-Cas system-associated integrase Cas1 (COG1518): K6K41_RS17065 (WP_261401505.1, 316 aa)
- Csa3, CRISPR-associated protein Csa3, CARF domain (COG3415): K6K41_RS14235 (WP_261405563.1, 820 aa)
- Cas9, CRISPR-Cas system type-II protein Cas9 (COG3513): K6K41_RS17070 (WP_261401506.1, 1078 aa)
Not found in this genome: Cas3 (COG1203), Csm5 (COG1332), Cmr4 (COG1336), Csm3 (COG1337), Cas2 (COG1343), Cas10 (COG1353), Cmr1 (COG1367), Csm2 (COG1421), Cas4 (COG1468), Csx1 (COG1517), Csm4 (COG1567), Cas6 (COG1583), Cmr6 (COG1604), Cas5 (COG1688), Cmr3 (COG1769), Cas7 (COG1857), Cas3 (COG2254), Cmr5 (COG3337), Cas7 (COG3649), Csm6 (COG4006), Cas4 (COG4343), Cas6a (COG5551), Cas10d (COG5930), Cas12a (COG5931), Cas3f (COG5932), Cas5f (COG5933), Cas6e (COG5934), Cas6f (COG5935), Cas7f (COG5936), Cas8a4 (COG5937), Cas8b1 (COG5938), Cas8b2 (COG5939), Cas8b3 (COG5940), Cas8c (COG5941), Cas8e (COG5942), Cas8f (COG5943), Cas8g1 (COG5944), Csb1gr7 (COG5945), Csb5gr5 (COG5946), Csc1gr5 (COG5947), Csc2gr7 (COG5948), Cse2gr11 (COG5949), Csx10gr5 (COG5950)
